One subsystem of Pedobacter_sp__Leaf194_SEED_model (roschlec/phdproject), a genome-scale metabolic model of Pedobacter sp. Leaf194: 3 reactions and 3 genes.
The model file names no subsystems; reactions are grouped by the subsystem or pathway that their identifiers have in BiGG, VMH, KEGG or MetaCyc, so a group may be only a fragment of its pathway.

reaction | equation | compartment | EC | gene rule | PMID
ATP:acetate phosphotransferase | ATP + Acetate <=> ADP + Acetylphosphate | cytosol_0 | 2.7.2.1, 2.7.2.15 | fig|1736297.5.peg.3572 | -
acetyl CoA phosphate acetyltransferase | Phosphate + Acetyl-CoA <=> CoA + Acetylphosphate | cytosol_0 | 2.3.1.8 | fig|1736297.5.peg.3573 | -
L-arginine:taurine amidinotransferase | L-Arginine + Taurine <=> Ornithine + Taurocyamine | cytosol_0 | 2.1.4.1 | fig|1736297.5.peg.3726 | -

Subsystem: Taurine and hypotaurine metabolism